One subsystem of EMBL GEMs Amphritea atlantica DSM 18887, a genome-scale metabolic model of Amphritea atlantica DSM 18887: 4 reactions and 6 genes.
The model file names no subsystems; reactions are grouped by the subsystem or pathway that their identifiers have in BiGG, VMH, KEGG or MetaCyc, so a group may be only a fragment of its pathway.

1. Glycerol-3-phosphate dehydrogenase (FAD), EC 1.1.99.5
   FAD + Glycerol 3-phosphate -> Dihydroxyacetone phosphate + FADH2  (cytosol)
   Genes: WP_091356080.1 or WP_091360331.1

2. Inositol 2-dehydrogenase, EC 1.1.1.18
   Myo-Inositol + NAD+ -> H+ + NADH + 2-Inosose  (cytosol)
   Genes: WP_091355319.1

3. 3-oxoacid CoA-transferase (Succinyl-CoA: acetoacetate), EC 2.8.3.5
   Acetoacetate + Succinyl-CoA -> Acetoacetyl-CoA + Succinate  (cytosol)
   Genes: WP_091358464.1 or WP_091358466.1 or (WP_091358464.1 and WP_091358466.1)

4. Pyruvate synthase
   CoA + Pyruvate + Ferredoxin (oxidized form 4:2) -> Acetyl-CoA + CO2 + H+ + Ferredoxin (reduced form 4:2)  (cytosol)
   Genes: WP_091358560.1

Genes: WP_091356080.1, WP_091360331.1, WP_091355319.1, WP_091358464.1, WP_091358466.1, WP_091358560.1

Subsystem: Central Metabolism